Pyridoxal 5'-phosphate biosynthesis in Paenibacillus oryzae

Class: Cofactor biosynthesis. Proteins placed by automatic annotation (unreviewed entries).

Member: pyridoxal 5'-phosphate synthase (glutamine hydrolyzing) (EC 4.3.3.6). Genes: pdxS (A7K91_19955, A0A1A5YIR2), pdxS (A7K91_00060, A0A1A5YM59)
  aldehydo-D-ribose 5-phosphate + D-glyceraldehyde 3-phosphate + L-glutamine = pyridoxal 5'-phosphate + L-glutamate + phosphate + 3 H2O + H(+) [RHEA:31507]
Member: pyridoxal 5'-phosphate synthase (glutamine hydrolyzing) (EC 4.3.3.6); glutaminase (EC 3.5.1.2). Genes: pdxT (A7K91_00065, A0A1A5YMV6)
  aldehydo-D-ribose 5-phosphate + D-glyceraldehyde 3-phosphate + L-glutamine = pyridoxal 5'-phosphate + L-glutamate + phosphate + 3 H2O + H(+) [RHEA:31507]
  L-glutamine + H2O = L-glutamate + NH4(+) [RHEA:15889]
